Ascorbate and aldarate metabolism - Mycobacterium kansasii ATCC 12478
KEGG pathway mkn00053
Organism: Mycobacterium kansasii ATCC 12478 (Prokaryotes > Bacteria > Actinomycetota > Mycobacterium)
Derived from the reference map by orthology, which does not show that the pathway is active here.
Only part of this genome's gene assignments is listed here.
Class: Metabolism > Carbohydrate metabolism

UDP-GlcA/GalA biosynthesis, UDP-Glc => UDP-GlcA => UDP-GalA (module M00999, complete in this genome):
1) UDP-glucose => UDP-glucuronate. UDP-glucose + H2O + 2 NAD+ <=> UDP-glucuronate + 2 NADH + 2 H+ (R00286, EC 1.1.1.22). Catalysed by UDPglucose 6-dehydrogenase: MKAN_17260, MKAN_17475.
2) UDP-glucuronate <=> UDP-D-galacturonate (R01385, EC 5.1.3.6). Catalysed by UDP-glucuronate 4-epimerase: MKAN_01160.

Further reactions:
- L-Ribulose 5-phosphate <=> D-Xylulose 5-phosphate (R05850, EC 5.1.3.4). Catalysed by L-ribulose-5-phosphate 4-epimerase: MKAN_11185.
- D-Glucuronolactone <=> D-Glucarate. D-Glucuronolactone + NAD+ + 2 H2O <=> D-Glucarate + NADH + H+ (R02957, EC 1.2.1.3). Catalysed by aldehyde dehydrogenase (NAD+): MKAN_05790, MKAN_07165, MKAN_07650, MKAN_09825, MKAN_11260, MKAN_16070, MKAN_16665, MKAN_22845.
- 2,5-Dioxopentanoate <=> 2-Oxoglutarate. 2,5-Dioxopentanoate + NADP+ + H2O <=> 2-Oxoglutarate + NADPH + H+ (R00264, EC 1.2.1.3). Catalysed by aldehyde dehydrogenase (NAD+): MKAN_05790, MKAN_07165, MKAN_07650, MKAN_09825, MKAN_11260, MKAN_16070, MKAN_16665, MKAN_22845.

Modules complete in this genome:
- UDP-GlcA/GalA biosynthesis, UDP-Glc => UDP-GlcA => UDP-GalA (M00999)
